# LOC107435620 targets

Organism: Ziziphus jujuba
Source: PlantRegMap
Method: promoter motif matches that lie in conserved elements or pass the FunTFBS conservation filter

Targets with a functional binding site (FunTFBS) (14):
LOC107404114, LOC107406957, LOC107411020, LOC107414230, LOC107417223, LOC107417816, LOC107422817, LOC107424944, LOC107425180, LOC107426013, LOC107426321, LOC107430656, LOC107432165, LOC107435328

Targets with a motif in a conserved element (37):
LOC107403756, LOC107404605, LOC107410828, LOC107411111, LOC107415942, LOC107417151, LOC107418862, LOC107419841, LOC107420000, LOC107420723, LOC107420982, LOC107421313, LOC107421599, LOC107421859, LOC107422057, LOC107422540, LOC107425103, LOC107425321, LOC107426706, LOC107427253, LOC107428359, LOC107429216, LOC107429260, LOC107429312, LOC107429319,
LOC107430168, LOC107430383, LOC107432415, LOC107432484, LOC107434136, LOC107434575, LOC107434624, LOC107434648, LOC107435004, LOC107435014, LOC107435028, TRNAM-CAU

Product: protein REVEILLE 7
